EMBL GEMs Shewanella amazonensis SB2B: Transport, extracellular
Organism: Shewanella amazonensis SB2B
36 reactions and 31 genes.
The model file names no subsystems; reactions are grouped by the subsystem or pathway that their identifiers have in BiGG, VMH, KEGG or MetaCyc, so a group may be only a fragment of its pathway.

reaction | equation | compartment | EC | gene rule | PMID
Acetaldehyde reversible transport | Acetaldehyde [extracellular space] ⇌ Acetaldehyde [cytosol] | several | - | none (spontaneous) | -
L alanine reversible transport via proton symport | L-Alanine [extracellular space] + H+ [extracellular space] ⇌ L-Alanine [cytosol] + H+ [cytosol] | several | - | WP_011758405.1 or WP_011759033.1 or WP_011761273.1 | -
Alanine-Sodium symporter | L-Alanine [extracellular space] + Sodium [extracellular space] → L-Alanine [cytosol] + Sodium [cytosol] | several | - | WP_011761060.1 or WP_011761273.1 | -
Aspartate transport via proton symport (2 H) | L-Aspartate [extracellular space] + 2 H+ [extracellular space] → L-Aspartate [cytosol] + 2 H+ [cytosol] | several | - | WP_011758713.1 | -
Choline transport via proton symport | Choline [extracellular space] + H+ [extracellular space] ⇌ Choline [cytosol] + H+ [cytosol] | several | - | WP_011759291.1 | -
CO2 transporter via diffusion | CO2 [extracellular space] ⇌ CO2 [cytosol] | several | - | none (spontaneous) | -
Deoxyadenosine transport in via proton symport | Deoxyadenosine [extracellular space] + H+ [extracellular space] → Deoxyadenosine [cytosol] + H+ [cytosol] | several | - | WP_011759087.1 | -
Deoxycytidine transport in via proton symport | Deoxycytidine [extracellular space] + H+ [extracellular space] → Deoxycytidine [cytosol] + H+ [cytosol] | several | - | WP_011759087.1 | -
D lactate transport via proton symport | H+ [extracellular space] + D-Lactate [extracellular space] ⇌ H+ [cytosol] + D-Lactate [cytosol] | several | - | WP_011760550.1 | -
Deoxyuridine transport in via proton symport | Deoxyuridine [extracellular space] + H+ [extracellular space] → Deoxyuridine [cytosol] + H+ [cytosol] | several | - | WP_011759087.1 | -
Ethanolamine transport via diffusion  extracellular | Ethanolamine [extracellular space] ⇌ Ethanolamine [cytosol] | several | - | - | -
Formate transport via diffusion | Formate [extracellular space] ⇌ Formate [cytosol] | several | - | WP_083766401.1 | -
Fumarate transport via proton symport (2 H) | Fumarate [extracellular space] + 2 H+ [extracellular space] → Fumarate [cytosol] + 2 H+ [cytosol] | several | - | WP_011758713.1 | -
D-glucose transport in via proton symport | D-Glucose [extracellular space] + H+ [extracellular space] → D-Glucose [cytosol] + H+ [cytosol] | several | - | WP_011758644.1 or WP_011759518.1 | -
Glycine reversible transport via proton symport | Glycine [extracellular space] + H+ [extracellular space] ⇌ Glycine [cytosol] + H+ [cytosol] | several | - | WP_011759033.1 or WP_011761273.1 | -
H2O transport via diffusion | H2O [extracellular space] ⇌ H2O [cytosol] | several | - | none (spontaneous) | -
H2St | Hydrogen sulfide [extracellular space] ⇌ Hydrogen sulfide [cytosol] | several | - | none (spontaneous) | -
Indole transport via proton symport, reversible | H+ [extracellular space] + Indole [extracellular space] ⇌ H+ [cytosol] + Indole [cytosol] | several | - | WP_011761585.1 | -
Potassium reversible transport  via proton symport | H+ [extracellular space] + Potassium [extracellular space] → H+ [cytosol] + Potassium [cytosol] | several | - | WP_011758158.1 or WP_011758162.1 or WP_011759275.1 | -
Malate transport via proton symport (2 H) | 2 H+ [extracellular space] + L-Malate [extracellular space] → 2 H+ [cytosol] + L-Malate [cytosol] | several | - | WP_011758713.1 | -
Sodium proton antiporter  HNA is 11 | Sodium [cytosol] + H+ [extracellular space] → H+ [cytosol] + Sodium [extracellular space] | several | - | WP_011758847.1 or WP_011760568.1 or WP_011761043.1 or WP_011761425.1 | -
Sodium proton antiporter (H:NA is 1.5) | 2 Sodium [cytosol] + 3 H+ [extracellular space] → 3 H+ [cytosol] + 2 Sodium [extracellular space] | several | - | WP_011760038.1 or WP_041410359.1 | -
Ammonia reversible transport | Ammonium [extracellular space] ⇌ Ammonium [cytosol] | several | - | WP_011758769.1 (can also be spontaneous) | -
O2 transport  diffusion | O2 [extracellular space] ⇌ O2 [cytosol] | several | - | none (spontaneous) | -
Phosphate reversible transport via symport | H+ [extracellular space] + Phosphate [extracellular space] ⇌ H+ [cytosol] + Phosphate [cytosol] | several | - | WP_011760782.1 | -
L proline reversible transport via proton symport | H+ [extracellular space] + L-Proline [extracellular space] ⇌ H+ [cytosol] + L-Proline [cytosol] | several | - | WP_011758424.1 or WP_011758612.1 or WP_011760290.1 | -
Na+/Proline-L symporter | Sodium [extracellular space] + L-Proline [extracellular space] → Sodium [cytosol] + L-Proline [cytosol] | several | - | WP_011760290.1 | -
Putrescine/ornithine antiporter | Ornithine [cytosol] + Putrescine [extracellular space] ⇌ Putrescine [cytosol] + Ornithine [extracellular space] | several | - | WP_011761442.1 | -
Putrescine transport in via proton symport, reversible | H+ [extracellular space] + Putrescine [extracellular space] → H+ [cytosol] + Putrescine [cytosol] | several | - | WP_011761442.1 | -
L-serine via sodium symport | Sodium [extracellular space] + L-Serine [extracellular space] → Sodium [cytosol] + L-Serine [cytosol] | several | - | WP_011760313.1 | -
Spermidine transport out via proton antiport | Spermidine [cytosol] + H+ [extracellular space] → H+ [cytosol] + Spermidine [extracellular space] | several | - | WP_011758635.1 | -
Succinate transport via proton symport (2 H) | 2 H+ [extracellular space] + Succinate [extracellular space] → 2 H+ [cytosol] + Succinate [cytosol] | several | - | WP_011758713.1 | -
Succinate transport via proton symport | H+ [extracellular space] + Succinate [extracellular space] ⇌ H+ [cytosol] + Succinate [cytosol] | several | - | WP_011760876.1 | -
L-threonine  via sodium symport | Sodium [extracellular space] + L-Threonine [extracellular space] → Sodium [cytosol] + L-Threonine [cytosol] | several | - | WP_011760313.1 | -
Uracil transport via facilated diffusion | Uracil [extracellular space] ⇌ Uracil [cytosol] | several | - | WP_011760031.1 | -
Uridine transport in via proton symport | H+ [extracellular space] + Uridine [extracellular space] → H+ [cytosol] + Uridine [cytosol] | several | - | WP_011759087.1 | -

Genes: WP_011758405.1, WP_011759033.1, WP_011761273.1, WP_011761060.1, WP_011758713.1, WP_011759291.1, WP_011759087.1, WP_011760550.1, WP_083766401.1, WP_011758644.1, WP_011759518.1, WP_011761585.1, WP_011758158.1, WP_011758162.1, WP_011759275.1, WP_011758847.1, WP_011760568.1, WP_011761043.1, WP_011761425.1, WP_011760038.1, WP_041410359.1, WP_011758769.1, WP_011760782.1, WP_011758424.1, WP_011758612.1, WP_011760290.1, WP_011761442.1, WP_011760313.1, WP_011758635.1, WP_011760876.1, WP_011760031.1